RNA biosynthesis > RNA polymerase II-dependent transcription > transcription co-activation > MEDIATOR complex > middle module > component MED7
Oryza alta, MapMan bin assignment (PLAZA 5.0)

Identifier: 15.3.4.4.2.2
Parent bin: RNA biosynthesis > RNA polymerase II-dependent transcription > transcription co-activation > MEDIATOR complex > middle module

Genes assigned to this bin (4):
- GWHGAZTO086083
- GWHGAZTO045920
- GWHGAZTO031935
- GWHGAZTO037237
